L-lysine biosynthesis via DAP pathway in Flavobacterium phragmitis

Class: Amino-acid biosynthesis. Proteins placed by automatic annotation (unreviewed entries).

Sub-pathway: (S)-tetrahydrodipicolinate from L-aspartate
Step 1 of 4: aspartate kinase (EC 2.7.2.4). Genes: SAMN05216297_107291 (A0A1I1S282)
  L-aspartate + ATP = 4-phospho-L-aspartate + ADP [RHEA:23776]
Step 1 of 4: aspartate kinase (EC 2.7.2.4); homoserine dehydrogenase (EC 1.1.1.3). Genes: SAMN05216297_102265 (A0A1I1M5C8), SAMN05216297_106174 (A0A1I1R027)
  L-aspartate + ATP = 4-phospho-L-aspartate + ADP [RHEA:23776]
  L-homoserine + NADP(+) = L-aspartate 4-semialdehyde + NADPH + H(+) [RHEA:15761]
  L-homoserine + NAD(+) = L-aspartate 4-semialdehyde + NADH + H(+) [RHEA:15757]
Step 2 of 4: aspartate-semialdehyde dehydrogenase (EC 1.2.1.11). Genes: asd (SAMN05216297_101546, A0A1I1KZF3)
  L-aspartate 4-semialdehyde + phosphate + NADP(+) = 4-phospho-L-aspartate + NADPH + H(+) [RHEA:24284]
Step 3 of 4: 4-hydroxy-tetrahydrodipicolinate synthase (EC 4.3.3.7). Genes: dapA (SAMN05216297_112123, A0A1I1VHC2)
  L-aspartate 4-semialdehyde + pyruvate = (2S,4S)-4-hydroxy-2,3,4,5-tetrahydrodipicolinate + H2O + H(+) [RHEA:34171]
Step 4 of 4: 4-hydroxy-tetrahydrodipicolinate reductase (EC 1.17.1.8). Genes: dapB (SAMN05216297_1116, A0A1I1UGG1)
  (S)-2,3,4,5-tetrahydrodipicolinate + NADP(+) + H2O = (2S,4S)-4-hydroxy-2,3,4,5-tetrahydrodipicolinate + NADPH + H(+) [RHEA:35331]
  (S)-2,3,4,5-tetrahydrodipicolinate + NAD(+) + H2O = (2S,4S)-4-hydroxy-2,3,4,5-tetrahydrodipicolinate + NADH + H(+) [RHEA:35323]

Sub-pathway: DL-2,6-diaminopimelate from LL-2,6-diaminopimelate
Step 1 of 1: diaminopimelate epimerase (EC 5.1.1.7). Genes: dapF (SAMN05216297_106191, A0A1I1R0G6)
  (2S,6S)-2,6-diaminopimelate = meso-2,6-diaminopimelate [RHEA:15393]

Sub-pathway: L-lysine from DL-2,6-diaminopimelate
Step 1 of 1: diaminopimelate decarboxylase (EC 4.1.1.20). Genes: lysA (SAMN05216297_110151, A0A1I1U2B9)
  meso-2,6-diaminopimelate + H(+) = L-lysine + CO2 [RHEA:15101]
